# Th1 and Th2 cell differentiation - Moschus berezovskii (Chinese forest musk deer)
KEGG pathway mbez04658
Organism: Moschus berezovskii (Chinese forest musk deer) (Eukaryotes > Animals > Mammals > Artiodactyla)
Projected from a reference pathway through KEGG orthologs, so not all of it need apply to this organism.
Class: Organismal Systems > Immune system

Immunity to different classes of microorganisms is orchestrated by separate lineages of effector T helper (TH)-cells, which differentiate from naive CD4+ precursor cells in response to cues provided by antigen presenting cells (APC) and include T helper type 1 (Th1) and Th2. Th1 cells are characterized by the transcription factor T-bet and signal transducer and activator of transcription (STAT) 4, and the production of IFN-gamma. These cells stimulate strong cell-mediated immune responses, particularly against intracellular pathogens. On the other hand, transcription factors like GATA-3 and STAT6 drive the generation of Th2 cells that produce IL-4, IL-5 and IL-13 and are necessary for inducing the humoral response to combat parasitic helminths (type 2 immunity) and isotype switching to IgG1 and IgE. The balance between Th1/Th2 subsets determines the susceptibility to disease states, where the improper development of Th2 cells can lead to allergy, while an overactive Th1 response can lead to autoimmunity.

Interactions and regulation (reference wiring, genes placed by orthology)
- Key: -> activation, -| inhibition, => induced expression, =| repressed expression, --- binding, -+- dissociation, ..> indirect effect, -/- lost interaction, ... state change.
- DLL4/DLL3/DLL1 -> NOTCH3
- NOTCH3 -> the complex of MAML3/MAML1/MAML2 + RBPJL/RBPJ; the complex of NFKB1 + RELA
- the complex of NFKB1 + RELA => IFNG
- the complex of MAML3/MAML1/MAML2 + RBPJL/RBPJ => TBX21
- IFNG -> IFNGR1/IFNGR2
- IFNGR1/IFNGR2 -> STAT1
- IFNGR1/IFNGR2 --- JAK1/JAK2
- STAT1 => TBX21; IFNG; IL12RB1/IL12RB2
- IL12A/IL12B -> IL12RB1/IL12RB2
- IL12RB1/IL12RB2 -> STAT4
- IL12RB1/IL12RB2 --- JAK2; TYK2
- STAT4 => TBX21; IFNG; IL12RB1/IL12RB2
- CD4 --- LCK
- LCK -> ZAP70
- ZAP70 -> LAT
- LAT -> PLCG1
- PLCG1 -> D-myo-Inositol 1,4,5-trisphosphate; Diacylglycerol
- Diacylglycerol -> PRKCQ
- PRKCQ -> CHUK/IKBKB/IKBKG (indirect effect)
- CHUK/IKBKB/IKBKG phosphorylates NFKBIB/NFKBIA/NFKBIE
- Calcium cation -> PPP3CC group (PPP3CC, PPP3CA, PPP3CB, PPP3R1)
- PPP3CC group -> NFATC2/NFATC1/NFATC3 (dephosphorylation)
- NFATC2/NFATC1/NFATC3 => TBX21; IFNG; IL12RB1/IL12RB2; GATA3; IL2RA; IL4R; IL4; IL2; IL5; IL13
- 129543058 [MHC2] group (129543058 [MHC2], 129543060 [MHC2], 129543211 [MHC2], 129543214 [MHC2], 129543215 [MHC2], 129543218 [MHC2], 129543236 [MHC2], 129543392 [MHC2], 129543470 [MHC2], 129543574 [MHC2], 129543605 [MHC2], 129543630 [MHC2], 129543645 [MHC2], 129543651 [MHC2], 129543663 [MHC2], 129557775 [MHC2], 129547512 [MHC2], 129547513 [MHC2], 129547514 [MHC2]) -> CD247
- CD247 --- ZAP70
- MAPK1/MAPK3 -> FOS (phosphorylation)
- FOS => TBX21; IFNG; IL12RB1/IL12RB2; GATA3; IL2RA; IL4R; IL4; IL2; IL5; IL13
- NFKB1/RELA -+- NFKBIB/NFKBIA/NFKBIE
- NFKB1/RELA => TBX21; IFNG; IL12RB1/IL12RB2; GATA3; IL2RA; IL4R; IL4; IL2; IL5; IL13
- IL2 -> IL2RA group (IL2RA, IL2RB, IL2RG, 129536097 [IL2RB])
- IL2RA group -> STAT5A/STAT5B
- IL2RA group --- JAK1/JAK3
- STAT5A/STAT5B => GATA3; IL2RA; IL4R; IL4; IL2
- MAPK12 group (MAPK12, MAPK11, MAPK13, MAPK14, 129545108 [P38]) -> JUN (phosphorylation)
- JUN => TBX21; IFNG; IL12RB1/IL12RB2; GATA3; IL2RA; IL4R; IL4; IL2; IL5; IL13
- MAPK9/MAPK10/MAPK8 -> JUN (phosphorylation)
- IL4 -> IL4R
- IL4R -> STAT6
- IL4R --- JAK1/JAK3
- STAT6 => GATA3; IL2RA; IL4R; IL4; IL2
- GATA3 => GATA3; IL2RA; IL4R; IL4; IL2; IL5; IL13; MAF
- GATA3 -| TBX21
- GATA3 =| IL12RB1/IL12RB2
- TBX21 => IFNG; IL12RB1/IL12RB2
- TBX21 =| GATA3; IL4
- TBX21 --- RUNX3
- JAG1/JAG2 -> NOTCH1/NOTCH2
- NOTCH1/NOTCH2 -> the complex of MAML3/MAML1/MAML2 + RBPJL/RBPJ
- the complex of MAML3/MAML1/MAML2 + RBPJL/RBPJ => GATA3; IL4
- MAF => IL2RA; IL4R; IL4

Genes
- DLL4 (129563052): delta-like protein 4 [K06051]
- DLL3 (129546215): delta-like protein 3 [K06051]
- DLL1 (129561086): delta-like protein 1 [K06051]
- NOTCH3 (129558457): neurogenic locus notch homolog protein 3 [K20995]
- MAML3 (129542575): mastermind-like protein 3 isoform X1 [K06061]
- MAML1 (129559299): mastermind-like protein 1 [K06061]
- MAML2 (129554264): mastermind-like protein 2 [K06061]
- RBPJL (129564112): recombining binding protein suppressor of hairless-like protein isoform X1 [K06053]
- RBPJ (129561785): recombining binding protein suppressor of hairless isoform X1 [K06053]
- NFKB1 (129562101): nuclear factor NF-kappa-B p105 subunit isoform X1 [K02580]
- RELA (129548767): transcription factor p65 [K04735]
- IFNG (129536468): interferon gamma [K04687]
- IFNGR1 (129560886): interferon gamma receptor 1 isoform X1 [K05132]
- IFNGR2 (129552631): interferon gamma receptor 2 [K05133]
- JAK1 (129541821): tyrosine-protein kinase JAK1 [K11217; EC 2.7.10.2]
- JAK2 (129557601): tyrosine-protein kinase JAK2 [K04447; EC 2.7.10.2]
- STAT1 (129537915): signal transducer and activator of transcription 1-alpha/beta [K11220]
- IL12A (129551055): interleukin-12 subunit alpha [K05406]
- IL12B (129558692): interleukin-12 subunit beta isoform X1 [K05425]
- IL12RB1 (129559429): interleukin-12 receptor subunit beta-1 isoform X1 [K05063]
- IL12RB2 (129540477): interleukin-12 receptor subunit beta-2 [K05064]
- TYK2 (129558611): non-receptor tyrosine-protein kinase TYK2 isoform X1 [K11219; EC 2.7.10.2]
- STAT4 (129538285): signal transducer and activator of transcription 4 [K11222]
- TBX21 (129537311): T-box transcription factor TBX21 [K10166]
- RUNX3 (129538325): runt-related transcription factor 3 isoform X1 [K09279]
- 129543058: DLA class II histocompatibility antigen, DR-1 beta chain-like [K06752]
- 129543060: HLA class II histocompatibility antigen, DR alpha chain [K06752]
- 129543211: rano class II histocompatibility antigen, A beta chain-like [K06752]
- 129543214: HLA class II histocompatibility antigen, DM alpha chain isoform X1 [K06752]
- 129543215: SLA class II histocompatibility antigen, DQ haplotype D alpha chain-like [K06752]
- 129543218: HLA class II histocompatibility antigen, DQ alpha 2 chain-like isoform X1 [K06752]
- 129543236: HLA class II histocompatibility antigen, DM beta chain isoform X1 [K06752]
- 129543392: SLA class II histocompatibility antigen, DQ haplotype D alpha chain-like [K06752]
- 129543470: HLA class II histocompatibility antigen, DO alpha chain-like [K06752]
- 129543574: SLA class II histocompatibility antigen, DQ haplotype D alpha chain-like [K06752]
- 129543605: boLa class II histocompatibility antigen, DQB*0101 beta chain-like [K06752]
- 129543630: boLa class II histocompatibility antigen, DQB*0101 beta chain [K06752]
- 129543645: DLA class II histocompatibility antigen, DR-1 beta chain-like isoform X1 [K06752]
- 129543651: HLA class II histocompatibility antigen, DO beta chain [K06752]
- 129543663: boLa class II histocompatibility antigen, DQB*0101 beta chain-like [K06752]
- 129557775: boLa class II histocompatibility antigen, DQB*0101 beta chain-like [K06752]
- 129547512: SLA class II histocompatibility antigen, DQ haplotype D alpha chain-like [K06752]
- 129547513: boLa class II histocompatibility antigen, DQB*0101 beta chain-like [K06752]
- 129547514: SLA class II histocompatibility antigen, DQ haplotype D alpha chain-like [K06752]
- CD4 (129536212): T-cell surface glycoprotein CD4 isoform X1 [K06454]
- LCK (129537772): tyrosine-protein kinase Lck [K05856; EC 2.7.10.2]
- CD3E (129553777): T-cell surface glycoprotein CD3 epsilon chain [K06451]
- CD3G (129553779): T-cell surface glycoprotein CD3 gamma chain [K06452]
- CD247 (129540464): T-cell surface glycoprotein CD3 zeta chain [K06453]
- CD3D (129553778): T-cell surface glycoprotein CD3 delta chain [K06450]
- ZAP70 (129539813): tyrosine-protein kinase ZAP-70 [K07360; EC 2.7.10.2]
- LAT (129545479): linker for activation of T-cells family member 1 isoform X1 [K07362]
- PLCG1 (129563552): 1-phosphatidylinositol 4,5-bisphosphate phosphodiesterase gamma-1 isoform X1 [K01116; EC 3.1.4.11]
- PPP3CC (129556888): serine/threonine-protein phosphatase 2B catalytic subunit gamma isoform isoform X1 [K04348; EC 3.1.3.16]
- PPP3CA (129562133): protein phosphatase 3 catalytic subunit alpha isoform X1 [K04348; EC 3.1.3.16]
- PPP3CB (129555711): serine/threonine-protein phosphatase 2B catalytic subunit beta isoform isoform X1 [K04348; EC 3.1.3.16]
- PPP3R1 (129539040): calcineurin subunit B type 1 [K06268]
- NFATC1 (129549652): nuclear factor of activated T-cells, cytoplasmic 1 isoform X1 [K04446]
- NFATC2 (129535111): nuclear factor of activated T-cells, cytoplasmic 2 isoform X1 [K17332]
- NFATC3 (129546977): nuclear factor of activated T-cells, cytoplasmic 3 isoform X1 [K17333]
- PRKCQ (129556841): protein kinase C theta type [K18052; EC 2.7.11.13]
- CHUK (129555451): inhibitor of nuclear factor kappa-B kinase subunit alpha isoform X1 [K04467; EC 2.7.11.10]
- IKBKB (129549430): inhibitor of nuclear factor kappa-B kinase subunit beta [K07209; EC 2.7.11.10]
- IKBKG (129564146): NF-kappa-B essential modulator isoform X1 [K07210]
- NFKBIA (129550521): NF-kappa-B inhibitor alpha [K04734]
- NFKBIB (129546849): NF-kappa-B inhibitor beta isoform X1 [K02581]
- NFKBIE (129543249): NF-kappa-B inhibitor epsilon isoform X1 [K05872]
- MAPK1 (129542485): mitogen-activated protein kinase 1 [K04371; EC 2.7.11.24]
- MAPK3 (129545501): mitogen-activated protein kinase 3 [K04371; EC 2.7.11.24]
- FOS (129563123): protein c-Fos [K04379]
- MAPK12 (129537071): mitogen-activated protein kinase 12 isoform X1 [K04441; EC 2.7.11.24]
- MAPK11 (129537073): mitogen-activated protein kinase 11 isoform X1 [K04441; EC 2.7.11.24]
- MAPK13 (129543604): mitogen-activated protein kinase 13 [K04441; EC 2.7.11.24]
- MAPK14 (129543888): mitogen-activated protein kinase 14 isoform X1 [K04441; EC 2.7.11.24]
- 129545108: mitogen-activated protein kinase 14-like [K04441; EC 2.7.11.24]
- MAPK9 (129559467): mitogen-activated protein kinase 9 isoform X1 [K04440; EC 2.7.11.24]
- MAPK10 (129561625): mitogen-activated protein kinase 10 [K04440; EC 2.7.11.24]
- MAPK8 (129555633): mitogen-activated protein kinase 8 isoform X1 [K04440; EC 2.7.11.24]
- JUN (129540610): transcription factor Jun [K04448]
- IL2 (129542297): interleukin-2 [K05429]
- IL2RA (129556783): interleukin-2 receptor subunit alpha isoform X1 [K05068]
- 129536097: interleukin-2 receptor subunit beta-like [K05069]
- IL2RB (129537055): interleukin-2 receptor subunit beta [K05069]
- IL2RG (129564419): cytokine receptor common subunit gamma [K05070]
- JAK3 (129559327): tyrosine-protein kinase JAK3 isoform X1 [K11218; EC 2.7.10.2]
- STAT5A (129544422): signal transducer and activator of transcription 5A [K11223]
- STAT5B (129544423): signal transducer and activator of transcription 5B isoform X1 [K11224]
- IL4 (129558702): interleukin-4 [K05430]
- IL4R (129545473): interleukin-4 receptor subunit alpha [K05071]
- STAT6 (129536419): signal transducer and activator of transcription 6 isoform X1 [K11225]
- GATA3 (129556937): trans-acting T-cell-specific transcription factor GATA-3 isoform X1 [K17895]
- IL5 (129558706): interleukin-5 [K05428]
- IL13 (129558703): interleukin-13 [K05435]
- MAF (129547243): transcription factor Maf [K09035]
- JAG1 (129556496): LOW QUALITY PROTEIN: protein jagged-1 [K06052]
- JAG2 (129550716): protein jagged-2 isoform X1 [K21635]
- NOTCH1 (129539195): neurogenic locus notch homolog protein 1 [K02599]
- NOTCH2 (129541080): neurogenic locus notch homolog protein 2 isoform X1 [K20994]

Compounds on the reference map, across all species
Calcium cation; Diacylglycerol; D-myo-Inositol 1,4,5-trisphosphate

Related pathways
- MAPK signaling pathway; Calcium signaling pathway; NF-kappa B signaling pathway; Notch signaling pathway; Cell adhesion molecules; JAK-STAT signaling pathway; T cell receptor signaling pathway
